Organism: Aliidongia dinghuensis. Proteins placed by automatic annotation (unreviewed entries).

Sub-pathway: alpha-ribazole from 5,6-dimethylbenzimidazole
Step 1 of 2: nicotinate-nucleotide--dimethylbenzimidazole phosphoribosyltransferase (EC 2.4.2.21). Genes: cobT (GCM10011611_04990, A0A8J2YQ54)
  5,6-dimethylbenzimidazole + nicotinate beta-D-ribonucleotide = alpha-ribazole 5'-phosphate + nicotinate + H(+) [RHEA:11196]

Pathway: alpha-ribazole biosynthesis (nucleoside biosynthesis) in Aliidongia dinghuensis.
